Pathway: Biosynthesis of unsaturated fatty acids - Lysobacter helvus
KEGG pathway lhx01040
Organism: Lysobacter helvus (Prokaryotes > Bacteria > other Gammaproteobacteria > Lysobacter)
Genes are placed on KEGG's reference pathway by orthology. The organism may not use every step.
Class: Metabolism > Lipid metabolism

[Reactions]
Palmitoyl-CoA => Hexadecanoic acid. Palmitoyl-CoA + H2O <=> CoA + Hexadecanoic acid (R01274, EC 3.1.2.20). Catalysed by acyl-CoA thioesterase II: tesB (LYSHEL_03090).
Stearoyl-CoA => Oleoyl-CoA. Stearoyl-CoA + 2 Ferrocytochrome b5 + Oxygen + 2 H+ <=> Oleoyl-CoA + 2 Ferricytochrome b5 + 2 H2O (R02222, EC 1.14.19.1). Catalysed by stearoyl-CoA desaturase (Delta-9 desaturase): desC (LYSHEL_06450), LYSHEL_11900.
Palmitoyl-CoA => Palmitoleoyl-CoA. Palmitoyl-CoA + 2 Ferrocytochrome b5 + Oxygen + 2 H+ <=> Palmitoleoyl-CoA + 2 Ferricytochrome b5 + 2 H2O (R12173, EC 1.14.19.1). Catalysed by stearoyl-CoA desaturase (Delta-9 desaturase): desC, LYSHEL_11900.
